Methylglyoxal degradation in Pseudolysobacter antarcticus

Class: Secondary metabolite metabolism. Proteins placed by automatic annotation (unreviewed entries).

Sub-pathway: (R)-lactate from methylglyoxal
Step 2 of 2: hydroxyacylglutathione hydrolase (EC 3.1.2.6). Genes: gloB (ELE36_07770, A0A411HQ51)
  an S-(2-hydroxyacyl)glutathione + H2O = a 2-hydroxy carboxylate + glutathione + H(+) [RHEA:21864]
